# Pyrimidine metabolism - Flavobacterium collinsii
KEGG pathway fcs00240
Organism: Flavobacterium collinsii (Prokaryotes > Bacteria > Bacteroidota > Flavobacterium)
The steps and any description are KEGG's general ones. This genome's genes are matched to them by orthology.
Class: Metabolism > Nucleotide metabolism

[Pyrimidine ribonucleotide biosynthesis, UMP => UDP/UTP,CDP/CTP (module M00052, complete in this genome)]
Step 1: UMP <=> UDP. ATP + UMP <=> ADP + UDP (R00158, EC 2.7.4.22). Catalysed by uridylate kinase: pyrH (TRV642_0600).
Step 2: UDP <=> UTP. ATP + UDP <=> ADP + UTP (R00156, EC 2.7.4.6). Catalysed by nucleoside-diphosphate kinase: ndk (TRV642_4720).
Step 3: UTP => CTP. ATP + UTP + Ammonia <=> ADP + Orthophosphate + CTP (R00571, EC 6.3.4.2). Catalysed by CTP synthase: pyrG (TRV642_2589). Alternatively: ATP + UTP + L-Glutamine + H2O <=> ADP + Orthophosphate + CTP + L-Glutamate (R00573, EC 6.3.4.2). Catalysed by CTP synthase: pyrG.
Step 4: CTP <=> CDP. ATP + CDP <=> ADP + CTP (R00570, EC 2.7.4.6). Catalysed by nucleoside-diphosphate kinase: ndk.

[Deoxyribonucleotide biosynthesis, ADP/GDP/CDP/UDP => dATP/dGTP/dCTP/dUTP (module M00053, complete in this genome)]
Step 1: ADP => dADP. dADP + Thioredoxin disulfide + H2O <=> Thioredoxin + ADP (R02017, EC 1.17.4.1). Catalysed by ribonucleoside-diphosphate reductase alpha chain: TRV642_0542, nrdZ (TRV642_3079); ribonucleoside-diphosphate reductase beta chain: TRV642_0543, nrdB (TRV642_3078).
Step 2: dADP => dATP. ATP + dADP <=> ADP + dATP (R01137, EC 2.7.4.6). Catalysed by nucleoside-diphosphate kinase: ndk.
Step 3: New starting compound: GDP => dGDP. dGDP + Thioredoxin disulfide + H2O <=> GDP + Thioredoxin (R02019, EC 1.17.4.1). Catalysed by ribonucleoside-diphosphate reductase alpha chain: TRV642_0542, nrdZ; ribonucleoside-diphosphate reductase beta chain: TRV642_0543, nrdB.
Step 4: dGDP => dGTP. ATP + dGDP <=> ADP + dGTP (R01857, EC 2.7.4.6). Catalysed by nucleoside-diphosphate kinase: ndk.
Step 5: New starting compound: CDP => dCDP. dCDP + Thioredoxin disulfide + H2O <=> Thioredoxin + CDP (R02024, EC 1.17.4.1). Catalysed by ribonucleoside-diphosphate reductase alpha chain: TRV642_0542, nrdZ; ribonucleoside-diphosphate reductase beta chain: TRV642_0543, nrdB.
Step 6: dCDP <=> dCTP. ATP + dCDP <=> ADP + dCTP (R02326, EC 2.7.4.6). Catalysed by nucleoside-diphosphate kinase: ndk.
Step 7: New starting compound: UDP => dUDP. dUDP + Thioredoxin disulfide + H2O <=> Thioredoxin + UDP (R02018, EC 1.17.4.1). Catalysed by ribonucleoside-diphosphate reductase alpha chain: TRV642_0542, nrdZ; ribonucleoside-diphosphate reductase beta chain: TRV642_0543, nrdB.
Step 8: dUDP <=> dUTP. ATP + dUDP <=> ADP + dUTP (R02331, EC 2.7.4.6). Catalysed by nucleoside-diphosphate kinase: ndk.

[De novo pyrimidine biosynthesis, glutamine (+ PRPP) => UMP (module M00051, partly present)]
Step 1: L-Glutamine => Carbamoyl phosphate. 2 ATP + L-Glutamine + HCO3- + H2O <=> 2 ADP + Orthophosphate + L-Glutamate + Carbamoyl phosphate (R00575, EC 6.3.5.5). Catalysed by carbamoyl-phosphate synthase large subunit: carB (TRV642_0111); carbamoyl-phosphate synthase small subunit: carA (TRV642_0366).
Step 2: Carbamoyl phosphate => N-Carbamoyl-L-aspartate. Carbamoyl phosphate + L-Aspartate <=> Orthophosphate + N-Carbamoyl-L-aspartate (R01397, EC 2.1.3.2). Catalysed by aspartate carbamoyltransferase catalytic subunit: pyrB (TRV642_4188).
Step 3: N-Carbamoyl-L-aspartate <=> (S)-Dihydroorotate. (S)-Dihydroorotate + H2O <=> N-Carbamoyl-L-aspartate (R01993, EC 3.5.2.3). Catalysed by dihydroorotase: TRV642_0583, pyrC (TRV642_2643).
Step 4: (S)-Dihydroorotate <=> Orotate. (S)-Dihydroorotate + Quinone <=> Orotate + Hydroquinone (R01868, EC 1.3.5.2). Catalysed by dihydroorotate dehydrogenase: pyrD (TRV642_2369).
Step 5: Orotate + 5-Phospho-alpha-D-ribose 1-diphosphate <=> Orotidine 5'-phosphate. Orotidine 5'-phosphate + Diphosphate <=> Orotate + 5-Phospho-alpha-D-ribose 1-diphosphate (R01870, EC 2.4.2.10). Catalysed by orotate phosphoribosyltransferase: pyrE (TRV642_2831).
Step 6: Orotidine 5'-phosphate => UMP. Orotidine 5'-phosphate <=> UMP + CO2 (R00965, EC 4.1.1.23). Catalysed by orotidine-5'-phosphate decarboxylase: pyrF (TRV642_2489).

[Pyrimidine deoxyribonucleotide biosynthesis, UDP => dTTP (module M00938, partly present)]
Step 1: UDP => dUDP. Reaction R02018 (TRV642_0542, nrdZ, TRV642_0543, nrdB), as in step 7 of module M00053.
Step 2: dUDP <=> dUTP. Reaction R02331 (ndk), as in step 8 of module M00053.
Step 3: dUTP => dUMP. dUTP + H2O <=> dUMP + Diphosphate (R02100, EC 3.6.1.23). Catalysed by dUTP diphosphatase: dut (TRV642_1056).
Step 4: dUMP => dTMP. dUMP + 5,10-Methylenetetrahydrofolate <=> Dihydrofolate + dTMP (R02101, EC 2.1.1.45). Catalysed by thymidylate synthase: thyA (TRV642_1499).
Step 5: dTMP => dTDP. Reaction R02094. No gene is listed for this step.
Step 6: dTDP <=> dTTP. ATP + dTDP <=> ADP + dTTP (R02093, EC 2.7.4.6). Catalysed by nucleoside-diphosphate kinase: ndk.

[Further reactions]
Uracil => UMP. UMP + Diphosphate <=> Uracil + 5-Phospho-alpha-D-ribose 1-diphosphate (R00966, EC 2.4.2.9). Catalysed by uracil phosphoribosyltransferase: upp (TRV642_1034); pyrimidine operon attenuation protein / uracil phosphoribosyltransferase: TRV642_0061, pyrR (TRV642_4190).
UMP => Uridine. UMP + H2O <=> Uridine + Orthophosphate (R00963, EC 3.1.3.5). Catalysed by 5'-nucleotidase: TRV642_2920; 5'/3'-nucleotidase: surE (TRV642_1427).
Uridine => UMP. ATP + Uridine <=> ADP + UMP (R00964, EC 2.7.1.48). Catalysed by uridine kinase: udk (TRV642_0007).
Uridine => UMP. UTP + Uridine <=> UDP + UMP (R00967). Catalysed by uridine kinase: udk.
Uridine => UMP. GTP + Uridine <=> GDP + UMP (R00968, EC 2.7.1.48). Catalysed by uridine kinase: udk.
Uridine => UMP. ITP + Uridine <=> IDP + UMP (R00970). Catalysed by uridine kinase: udk.
Uridine <=> Uracil. Uridine + Orthophosphate <=> Uracil + alpha-D-Ribose 1-phosphate (R01876, EC 2.4.2.3). Catalysed by uridine phosphorylase: TRV642_3236.
Uridine => UMP. dGTP + Uridine <=> dGDP + UMP (R01880). Catalysed by uridine kinase: udk.
Uridine => UMP. dTTP + Uridine <=> dTDP + UMP (R02097). Catalysed by uridine kinase: udk.
Uridine => UMP. dCTP + Uridine <=> dCDP + UMP (R02327). Catalysed by uridine kinase: udk.
Uridine => UMP. dUTP + Uridine <=> dUDP + UMP (R02332). Catalysed by uridine kinase: udk.
dUMP => Deoxyuridine. dUMP + H2O <=> Deoxyuridine + Orthophosphate (R02102, EC 3.1.3.5). Catalysed by 5'-nucleotidase: TRV642_2920; 5'/3'-nucleotidase: surE.
Deoxyuridine => dUMP. ATP + Deoxyuridine <=> ADP + dUMP (R02099, EC 2.7.1.21). Catalysed by thymidine kinase: tdk (TRV642_0612).
Deoxyuridine <=> Uracil. Deoxyuridine + Orthophosphate <=> Uracil + 2-Deoxy-D-ribose 1-phosphate (R02484, EC 2.4.2.3). Catalysed by uridine phosphorylase: TRV642_3236.
dTMP => Thymidine. dTMP + H2O <=> Thymidine + Orthophosphate (R01569, EC 3.1.3.5). Catalysed by 5'-nucleotidase: TRV642_2920; 5'/3'-nucleotidase: surE.
Thymidine => dTMP. ATP + Thymidine <=> ADP + dTMP (R01567, EC 2.7.1.21). Catalysed by thymidine kinase: tdk.
dTTP => dTMP. dTTP + H2O <=> dTMP + Diphosphate (R11323, EC 3.6.1.-). Catalysed by nucleoside triphosphate pyrophosphatase: TRV642_3145.
UTP => UMP. UTP + H2O <=> UMP + Diphosphate (R00662, EC 3.6.1.-). Catalysed by nucleoside triphosphate pyrophosphatase: TRV642_3145.
CTP => CMP. CTP + H2O <=> CMP + Diphosphate (R00515, EC 3.6.1.-). Catalysed by nucleoside triphosphate pyrophosphatase: TRV642_3145.
Cytidine => CMP. ATP + Cytidine <=> ADP + CMP (R00513, EC 2.7.1.48). Catalysed by uridine kinase: udk.
CMP => Cytidine. CMP + H2O <=> Cytidine + Orthophosphate (R00511, EC 3.1.3.5). Catalysed by 5'-nucleotidase: TRV642_2920; 5'/3'-nucleotidase: surE.
Cytidine => CMP. UTP + Cytidine <=> UDP + CMP (R00516). Catalysed by uridine kinase: udk.
CMP <=> CDP. ATP + CMP <=> ADP + CDP (R00512, EC 2.7.4.25). Catalysed by CMP/dCMP kinase: cmk (TRV642_3490).
dCMP => dUMP. dCMP + H2O <=> dUMP + Ammonia (R01663, EC 3.5.4.12). Catalysed by dCMP deaminase: tadA (TRV642_0551).
dCMP => Deoxycytidine. dCMP + H2O <=> Deoxycytidine + Orthophosphate (R01664, EC 3.1.3.5). Catalysed by 5'-nucleotidase: TRV642_2920; 5'/3'-nucleotidase: surE.
Deoxycytidine => dCMP. ATP + Deoxycytidine <=> ADP + dCMP (R01666, EC 2.7.1.74). Catalysed by deoxyadenosine/deoxycytidine kinase: dck (TRV642_1514).
dCMP <=> dCDP. ATP + dCMP <=> ADP + dCDP (R01665, EC 2.7.4.25). Catalysed by CMP/dCMP kinase: cmk.
2'-Deoxy-5-hydroxymethylcytidine-5'-diphosphate => 2'-Deoxy-5-hydroxymethylcytidine-5'-triphosphate. 2'-Deoxy-5-hydroxymethylcytidine-5'-diphosphate + ATP <=> 2'-Deoxy-5-hydroxymethylcytidine-5'-triphosphate + ADP (R00139, EC 2.7.4.6). Catalysed by nucleoside-diphosphate kinase: ndk.
Deoxycytidine => Deoxyuridine. Deoxycytidine + H2O <=> Deoxyuridine + Ammonia (R02485, EC 3.5.4.5). Catalysed by cytidine deaminase: TRV642_1589.
Cytidine => CMP. GTP + Cytidine <=> GDP + CMP (R00517, EC 2.7.1.48). Catalysed by uridine kinase: udk.
Cytidine => CMP. dATP + Cytidine <=> dADP + CMP (R01548). Catalysed by uridine kinase: udk.
Cytidine => Uridine. Cytidine + H2O <=> Uridine + Ammonia (R01878, EC 3.5.4.5). Catalysed by cytidine deaminase: TRV642_1589.
Cytidine => CMP. dGTP + Cytidine <=> dGDP + CMP (R02091). Catalysed by uridine kinase: udk.
Cytidine => CMP. dCTP + Cytidine <=> dCDP + CMP (R02371). Catalysed by uridine kinase: udk.
Cytidine => CMP. dUTP + Cytidine <=> dUDP + CMP (R02372). Catalysed by uridine kinase: udk.
3'-UMP => Uridine. 3'-UMP + H2O <=> Uridine + Orthophosphate (R01877, EC 3.1.3.6). Catalysed by 5'/3'-nucleotidase: surE.
3'-CMP => Cytidine. 3'-CMP + H2O <=> Cytidine + Orthophosphate (R02370, EC 3.1.3.6). Catalysed by 5'/3'-nucleotidase: surE.

[Compounds on the reference map, across all species]
UDP; DNA; RNA; CMP; CTP; L-Glutamine; UTP; Urea; beta-Alanine; UMP; Uracil; CDP; 5-Phospho-alpha-D-ribose 1-diphosphate; Carbamoyl phosphate; Thymine; Thymidine; 3-Oxopropanoate; dCMP; Orotate; Uridine; (S)-Dihydroorotate; dTDP; dTMP; dUMP; Cytosine; Malonate; 5,6-Dihydrouracil; N-Carbamoyl-L-aspartate; dCTP; dTTP; dUTP; Cytidine; Deoxyuridine; 2-Deoxy-D-ribose 1-phosphate; dCDP; Barbiturate; Deoxycytidine; 3',5'-Cyclic CMP; 3-Hydroxypropanoate; Orotidine 5'-phosphate; Pseudouridine 5'-phosphate; (R)-3-Amino-2-methylpropanoate; dUDP; 3'-UMP; Carbamate; Pseudouridine; Methylmalonate; 2',3'-Cyclic CMP; 2',3'-Cyclic UMP; 5-Methylcytosine; 3-Ureidopropionate; 5-Hydroxymethyldeoxycytidylate; 5-Methylbarbiturate; 3'-CMP; P1,P4-Bis(5'-uridyl) tetraphosphate; 2'-Deoxy-5-hydroxymethylcytidine-5'-diphosphate; 2'-Deoxy-5-hydroxymethylcytidine-5'-triphosphate; 3-Oxo-3-ureidopropanoate; (Z)-3-Ureidoacrylate peracid; (Z)-3-Peroxyaminoacrylate; Aminoacrylate; Ureidoacrylate; 3-Oxo-3-ureidoisobutyrate; (R)-5,6-Dihydrothymine; (R)-3-Ureidoisobutyrate; 3',5'-Cyclic UMP

[Modules complete in this genome]
Pyrimidine ribonucleotide biosynthesis, UMP => UDP/UTP,CDP/CTP (M00052)
Deoxyribonucleotide biosynthesis, ADP/GDP/CDP/UDP => dATP/dGTP/dCTP/dUTP (M00053)

[Related pathways]
Pentose phosphate pathway; Arginine biosynthesis; Alanine, aspartate and glutamate metabolism; Valine, leucine and isoleucine degradation; beta-Alanine metabolism
